Pyridoxine 5'-phosphate biosynthesis in Acetobacter oeni

Class: Cofactor biosynthesis. Proteins placed by automatic annotation (unreviewed entries).

Sub-pathway: pyridoxine 5'-phosphate from D-erythrose 4-phosphate
Step 4 of 5: 4-hydroxythreonine-4-phosphate dehydrogenase (EC 1.1.1.262). Genes: pdxA (AOE01nite_29870, A0A511XP77)
  4-(phosphooxy)-L-threonine + NAD(+) = 3-amino-2-oxopropyl phosphate + CO2 + NADH [RHEA:32275]
Step 5 of 5: pyridoxine 5'-phosphate synthase (EC 2.6.99.2). Genes: pdxJ (AOE01nite_29800, A0A511XPC4)
  3-amino-2-oxopropyl phosphate + 1-deoxy-D-xylulose 5-phosphate = pyridoxine 5'-phosphate + phosphate + 2 H2O + H(+) [RHEA:15265]
